Peptidyl-diphthamide biosynthesis in Candidatus Undinarchaeum marinum

Class: Protein modification. Proteins placed by automatic annotation (unreviewed entries).

Member: diphthine synthase (EC 2.1.1.98). Genes: dph5 (H1011_01835, A0A832ULT2)
  2-[(3S)-amino-3-carboxypropyl]-L-histidyl-[translation elongation factor 2] + 3 S-adenosyl-L-methionine = diphthine-[translation elongation factor 2] + 3 S-adenosyl-L-homocysteine + 3 H(+) [RHEA:36415]
Member: 2-(3-amino-3-carboxypropyl)histidine synthase (EC 2.5.1.108). Genes: dph2 (H1011_00630, A0A832UXY5)
  L-histidyl-[translation elongation factor 2] + S-adenosyl-L-methionine = 2-[(3S)-amino-3-carboxypropyl]-L-histidyl-[translation elongation factor 2] + S-methyl-5'-thioadenosine + H(+) [RHEA:36783]
